gene09903-v1.0-hybrid targets
Fragaria vesca, PlantRegMap

Method: promoter scan with the factor's binding motif, no further support

Genes with the motif in their promoter (1294):
gene28345-v1.0-hybrid, gene28778-v1.0-hybrid, gene23989-v1.0-hybrid, gene10317-v1.0-hybrid, gene26980-v1.0-hybrid, gene07515-v1.0-hybrid, gene13741-v1.0-hybrid, gene01665-v1.0-hybrid, gene13543-v1.0-hybrid, gene19729-v1.0-hybrid, gene01657-v1.0-hybrid, gene24756-v1.0-hybrid, gene21962-v1.0-hybrid, gene31663-v1.0-hybrid, gene22489-v1.0-hybrid, gene32352-v1.0-hybrid, gene05087-v1.0-hybrid, gene08371-v1.0-hybrid, gene27088-v1.0-hybrid, gene11420-v1.0-hybrid, gene03053-v1.0-hybrid, gene19790-v1.0-hybrid, gene00937-v1.0-hybrid, gene29207-v1.0-hybrid, gene09397-v1.0-hybrid,
gene26736-v1.0-hybrid, gene09008-v1.0-hybrid, gene15178-v1.0-hybrid, gene32191-v1.0-hybrid, gene11124-v1.0-hybrid, gene34683-v1.0-hybrid, gene16065-v1.0-hybrid, gene05124-v1.0-hybrid, gene05432-v1.0-hybrid, gene14082-v1.0-hybrid, gene03611-v1.0-hybrid, gene10104-v1.0-hybrid, gene04366-v1.0-hybrid, gene31984-v1.0-hybrid, gene08923-v1.0-hybrid, gene31009-v1.0-hybrid, gene05878-v1.0-hybrid, gene21866-v1.0-hybrid, gene02705-v1.0-hybrid, gene09316-v1.0-hybrid, gene25495-v1.0-hybrid, gene34954-v1.0-hybrid, gene19976-v1.0-hybrid, gene00391-v1.0-hybrid, gene08994-v1.0-hybrid,
gene02008-v1.0-hybrid, gene12396-v1.0-hybrid, gene19878-v1.0-hybrid, gene25997-v1.0-hybrid, gene09317-v1.0-hybrid, gene04442-v1.0-hybrid, gene16871-v1.0-hybrid, gene20539-v1.0-hybrid, gene24811-v1.0-hybrid, gene16018-v1.0-hybrid, gene29687-v1.0-hybrid, gene32216-v1.0-hybrid, gene29531-v1.0-hybrid, gene13415-v1.0-hybrid, gene06632-v1.0-hybrid, gene15137-v1.0-hybrid, gene09373-v1.0-hybrid, gene29956-v1.0-hybrid, gene10188-v1.0-hybrid, gene19751-v1.0-hybrid, gene30843-v1.0-hybrid, gene29445-v1.0-hybrid, gene17109-v1.0-hybrid, gene02729-v1.0-hybrid, gene32289-v1.0-hybrid,
gene14162-v1.0-hybrid, gene30080-v1.0-hybrid, gene31791-v1.0-hybrid, gene31954-v1.0-hybrid, gene18802-v1.0-hybrid, gene03750-v1.0-hybrid, gene31587-v1.0-hybrid, gene00250-v1.0-hybrid, gene31394-v1.0-hybrid, gene22604-v1.0-hybrid, gene34750-v1.0-hybrid, gene32399-v1.0-hybrid, gene00293-v1.0-hybrid, gene20659-v1.0-hybrid, gene18098-v1.0-hybrid, gene06649-v1.0-hybrid, gene10501-v1.0-hybrid, gene10789-v1.0-hybrid, gene01371-v1.0-hybrid, gene26316-v1.0-hybrid, gene20370-v1.0-hybrid, gene32677-v1.0-hybrid, gene04319-v1.0-hybrid, gene18486-v1.0-hybrid, gene08013-v1.0-hybrid,
gene13965-v1.0-hybrid, gene30650-v1.0-hybrid, gene18423-v1.0-hybrid, gene06762-v1.0-hybrid, gene14401-v1.0-hybrid, gene11142-v1.0-hybrid, gene30330-v1.0-hybrid, gene09139-v1.0-hybrid, gene07032-v1.0-hybrid, gene14139-v1.0-hybrid, gene19859-v1.0-hybrid, gene20153-v1.0-hybrid, gene03449-v1.0-hybrid, gene26386-v1.0-hybrid, gene00146-v1.0-hybrid, gene31322-v1.0-hybrid, gene11269-v1.0-hybrid, gene04253-v1.0-hybrid, gene26875-v1.0-hybrid, gene12535-v1.0-hybrid, gene31398-v1.0-hybrid, gene03890-v1.0-hybrid, gene32276-v1.0-hybrid, gene01767-v1.0-hybrid, gene32167-v1.0-hybrid,
gene10749-v1.0-hybrid, gene31256-v1.0-hybrid, gene12376-v1.0-hybrid, gene04261-v1.0-hybrid, gene29972-v1.0-hybrid, gene16413-v1.0-hybrid, gene05031-v1.0-hybrid, gene00992-v1.0-hybrid, gene00725-v1.0-hybrid, gene18190-v1.0-hybrid, gene17077-v1.0-hybrid, gene28319-v1.0-hybrid, gene19481-v1.0-hybrid, gene03899-v1.0-hybrid, gene19782-v1.0-hybrid, gene26848-v1.0-hybrid, gene32064-v1.0-hybrid, gene16265-v1.0-hybrid, gene27180-v1.0-hybrid, gene03298-v1.0-hybrid, gene00945-v1.0-hybrid, gene31065-v1.0-hybrid, gene27697-v1.0-hybrid, gene20752-v1.0-hybrid, gene08295-v1.0-hybrid,
gene21785-v1.0-hybrid, gene18539-v1.0-hybrid, gene12214-v1.0-hybrid, gene27595-v1.0-hybrid, gene34892-v1.0-hybrid, gene30229-v1.0-hybrid, gene26254-v1.0-hybrid, gene17269-v1.0-hybrid, gene03653-v1.0-hybrid, gene24060-v1.0-hybrid, gene18104-v1.0-hybrid, gene31226-v1.0-hybrid, gene24555-v1.0-hybrid, gene12159-v1.0-hybrid, gene13038-v1.0-hybrid, gene26656-v1.0-hybrid, gene09631-v1.0-hybrid, gene32263-v1.0-hybrid, gene11182-v1.0-hybrid, gene11772-v1.0-hybrid, gene29851-v1.0-hybrid, gene18961-v1.0-hybrid, gene12691-v1.0-hybrid, gene12026-v1.0-hybrid, gene20903-v1.0-hybrid,
gene32071-v1.0-hybrid, gene06482-v1.0-hybrid, gene11735-v1.0-hybrid, gene18446-v1.0-hybrid, gene15891-v1.0-hybrid, gene05696-v1.0-hybrid, gene31403-v1.0-hybrid, gene30185-v1.0-hybrid, gene26486-v1.0-hybrid, gene30305-v1.0-hybrid, gene14002-v1.0-hybrid, gene04418-v1.0-hybrid, gene07033-v1.0-hybrid, gene16519-v1.0-hybrid, gene29350-v1.0-hybrid, gene00700-v1.0-hybrid, gene10578-v1.0-hybrid, gene02095-v1.0-hybrid, gene19370-v1.0-hybrid, gene25304-v1.0-hybrid, gene25905-v1.0-hybrid, gene04240-v1.0-hybrid, gene26655-v1.0-hybrid, gene06498-v1.0-hybrid, gene32603-v1.0-hybrid,
gene16414-v1.0-hybrid, gene20282-v1.0-hybrid, gene09521-v1.0-hybrid, gene08546-v1.0-hybrid, gene12301-v1.0-hybrid, gene26295-v1.0-hybrid, gene27343-v1.0-hybrid, gene09465-v1.0-hybrid, gene16261-v1.0-hybrid, gene34156-v1.0-hybrid, gene22101-v1.0-hybrid, gene25456-v1.0-hybrid, gene18226-v1.0-hybrid, gene29934-v1.0-hybrid, gene15406-v1.0-hybrid, gene15261-v1.0-hybrid, gene32390-v1.0-hybrid, gene14310-v1.0-hybrid, gene07987-v1.0-hybrid, gene09149-v1.0-hybrid, gene29504-v1.0-hybrid, gene23919-v1.0-hybrid, gene01707-v1.0-hybrid, gene11736-v1.0-hybrid, gene12144-v1.0-hybrid,
gene26179-v1.0-hybrid, gene24545-v1.0-hybrid, gene31974-v1.0-hybrid, gene19961-v1.0-hybrid, gene18895-v1.0-hybrid, gene22744-v1.0-hybrid, gene16738-v1.0-hybrid, gene34238-v1.0-hybrid, gene20169-v1.0-hybrid, gene31998-v1.0-hybrid, gene09292-v1.0-hybrid, gene06075-v1.0-hybrid, gene18884-v1.0-hybrid, gene13759-v1.0-hybrid, gene20951-v1.0-hybrid, gene23155-v1.0-hybrid, gene31173-v1.0-hybrid, gene35080-v1.0-hybrid, gene15447-v1.0-hybrid, gene27830-v1.0-hybrid, gene09294-v1.0-hybrid, gene04333-v1.0-hybrid, gene12411-v1.0-hybrid, gene19541-v1.0-hybrid, gene17995-v1.0-hybrid,
gene12391-v1.0-hybrid, gene31170-v1.0-hybrid, gene04391-v1.0-hybrid, gene09548-v1.0-hybrid, gene14309-v1.0-hybrid, gene01126-v1.0-hybrid, gene20303-v1.0-hybrid, gene00164-v1.0-hybrid, gene01621-v1.0-hybrid, gene16176-v1.0-hybrid, gene22343-v1.0-hybrid, gene22603-v1.0-hybrid, gene20807-v1.0-hybrid, gene31997-v1.0-hybrid, gene14961-v1.0-hybrid, gene27025-v1.0-hybrid, gene30342-v1.0-hybrid, gene21928-v1.0-hybrid, gene25817-v1.0-hybrid, gene21234-v1.0-hybrid, gene30943-v1.0-hybrid, gene22742-v1.0-hybrid, gene09642-v1.0-hybrid, gene07963-v1.0-hybrid, gene26565-v1.0-hybrid,
gene10455-v1.0-hybrid, gene27749-v1.0-hybrid, gene14952-v1.0-hybrid, gene08083-v1.0-hybrid, gene20960-v1.0-hybrid, gene00632-v1.0-hybrid, gene15205-v1.0-hybrid, gene21066-v1.0-hybrid, gene03211-v1.0-hybrid, gene02425-v1.0-hybrid, gene10034-v1.0-hybrid, gene18209-v1.0-hybrid, gene29838-v1.0-hybrid, gene20650-v1.0-hybrid, gene26529-v1.0-hybrid, gene00999-v1.0-hybrid, gene11482-v1.0-hybrid, gene20323-v1.0-hybrid, gene29068-v1.0-hybrid, gene08674-v1.0-hybrid, gene01051-v1.0-hybrid, gene14192-v1.0-hybrid, gene27112-v1.0-hybrid, gene25551-v1.0-hybrid, gene10946-v1.0-hybrid,
gene31281-v1.0-hybrid, gene17459-v1.0-hybrid, gene03970-v1.0-hybrid, gene30795-v1.0-hybrid, gene35182-v1.0-hybrid, gene21337-v1.0-hybrid, gene21593-v1.0-hybrid, gene11045-v1.0-hybrid, gene07410-v1.0-hybrid, gene29992-v1.0-hybrid, gene23425-v1.0-hybrid, gene01662-v1.0-hybrid, gene26596-v1.0-hybrid, gene24531-v1.0-hybrid, gene14557-v1.0-hybrid, gene14960-v1.0-hybrid, gene21259-v1.0-hybrid, gene18223-v1.0-hybrid, gene16437-v1.0-hybrid, gene20617-v1.0-hybrid, gene15630-v1.0-hybrid, gene22112-v1.0-hybrid, gene01808-v1.0-hybrid, gene28532-v1.0-hybrid, gene03597-v1.0-hybrid,
gene28204-v1.0-hybrid, gene32639-v1.0-hybrid, gene22097-v1.0-hybrid, gene12785-v1.0-hybrid, gene07545-v1.0-hybrid, gene20834-v1.0-hybrid, gene11283-v1.0-hybrid, gene23774-v1.0-hybrid, gene17478-v1.0-hybrid, gene31872-v1.0-hybrid, gene16649-v1.0-hybrid, gene07937-v1.0-hybrid, gene34581-v1.0-hybrid, gene25089-v1.0-hybrid, gene01886-v1.0-hybrid, gene31179-v1.0-hybrid, gene30143-v1.0-hybrid, gene15940-v1.0-hybrid, gene09209-v1.0-hybrid, gene12476-v1.0-hybrid, gene15533-v1.0-hybrid, gene25895-v1.0-hybrid, gene27290-v1.0-hybrid, gene22991-v1.0-hybrid, gene31239-v1.0-hybrid,
gene34691-v1.0-hybrid, gene28493-v1.0-hybrid, gene07885-v1.0-hybrid, gene19827-v1.0-hybrid, gene27406-v1.0-hybrid, gene29513-v1.0-hybrid, gene03002-v1.0-hybrid, gene16012-v1.0-hybrid, gene22608-v1.0-hybrid, gene12069-v1.0-hybrid, gene10339-v1.0-hybrid, gene11754-v1.0-hybrid, gene07712-v1.0-hybrid, gene06743-v1.0-hybrid, gene21208-v1.0-hybrid, gene05523-v1.0-hybrid, gene00964-v1.0-hybrid, gene00998-v1.0-hybrid, gene24325-v1.0-hybrid, gene12823-v1.0-hybrid, gene05871-v1.0-hybrid, gene24554-v1.0-hybrid, gene28792-v1.0-hybrid, gene29903-v1.0-hybrid, gene08783-v1.0-hybrid,
gene29821-v1.0-hybrid, gene34589-v1.0-hybrid, gene12518-v1.0-hybrid, gene19747-v1.0-hybrid, gene32145-v1.0-hybrid, gene08244-v1.0-hybrid, gene15272-v1.0-hybrid, gene20454-v1.0-hybrid, gene07504-v1.0-hybrid, gene26613-v1.0-hybrid, gene01829-v1.0-hybrid, gene20674-v1.0-hybrid, gene15521-v1.0-hybrid, gene32245-v1.0-hybrid, gene25739-v1.0-hybrid, gene30462-v1.0-hybrid, gene30403-v1.0-hybrid, gene32388-v1.0-hybrid, gene26676-v1.0-hybrid, gene07942-v1.0-hybrid, gene05279-v1.0-hybrid, gene03821-v1.0-hybrid, gene29503-v1.0-hybrid, gene15937-v1.0-hybrid, gene31870-v1.0-hybrid,
gene19409-v1.0-hybrid, gene15022-v1.0-hybrid, gene12152-v1.0-hybrid, gene29942-v1.0-hybrid, gene05652-v1.0-hybrid, gene15611-v1.0-hybrid, gene07685-v1.0-hybrid, gene29703-v1.0-hybrid, gene03052-v1.0-hybrid, gene11201-v1.0-hybrid, gene21060-v1.0-hybrid, gene25998-v1.0-hybrid, gene10033-v1.0-hybrid, gene34834-v1.0-hybrid, gene03012-v1.0-hybrid, gene34130-v1.0-hybrid, gene30507-v1.0-hybrid, gene20666-v1.0-hybrid, gene22841-v1.0-hybrid, gene17283-v1.0-hybrid, gene22760-v1.0-hybrid, gene04314-v1.0-hybrid, gene20772-v1.0-hybrid, gene12526-v1.0-hybrid, gene13797-v1.0-hybrid,
gene12140-v1.0-hybrid, gene02645-v1.0-hybrid, gene23601-v1.0-hybrid, gene28807-v1.0-hybrid, gene16648-v1.0-hybrid, gene03202-v1.0-hybrid, gene28318-v1.0-hybrid, gene29268-v1.0-hybrid, gene26178-v1.0-hybrid, gene09082-v1.0-hybrid, gene10668-v1.0-hybrid, gene15670-v1.0-hybrid, gene12538-v1.0-hybrid, gene20610-v1.0-hybrid, gene04401-v1.0-hybrid, gene09744-v1.0-hybrid, gene31714-v1.0-hybrid, gene12932-v1.0-hybrid, gene21662-v1.0-hybrid, gene29916-v1.0-hybrid, gene13798-v1.0-hybrid, gene12314-v1.0-hybrid, gene26879-v1.0-hybrid, gene25782-v1.0-hybrid, gene08829-v1.0-hybrid,
gene20609-v1.0-hybrid, gene02284-v1.0-hybrid, gene15403-v1.0-hybrid, gene29334-v1.0-hybrid, gene22619-v1.0-hybrid, gene14863-v1.0-hybrid, gene00838-v1.0-hybrid, gene09531-v1.0-hybrid, gene22922-v1.0-hybrid, gene02573-v1.0-hybrid, gene29521-v1.0-hybrid, gene09753-v1.0-hybrid, gene13029-v1.0-hybrid, gene11102-v1.0-hybrid, gene30621-v1.0-hybrid, gene07056-v1.0-hybrid, gene06020-v1.0-hybrid, gene30254-v1.0-hybrid, gene06310-v1.0-hybrid, gene34161-v1.0-hybrid, gene03637-v1.0-hybrid, gene27213-v1.0-hybrid, gene29442-v1.0-hybrid, gene23555-v1.0-hybrid, gene05883-v1.0-hybrid,
gene19149-v1.0-hybrid, gene20507-v1.0-hybrid, gene26245-v1.0-hybrid, gene20613-v1.0-hybrid, gene14415-v1.0-hybrid, gene23175-v1.0-hybrid, gene07365-v1.0-hybrid, gene29437-v1.0-hybrid, gene32327-v1.0-hybrid, gene15749-v1.0-hybrid, gene27805-v1.0-hybrid, gene16737-v1.0-hybrid, gene12390-v1.0-hybrid, gene34830-v1.0-hybrid, gene31025-v1.0-hybrid, gene16455-v1.0-hybrid, gene23172-v1.0-hybrid, gene20626-v1.0-hybrid, gene29699-v1.0-hybrid, gene08698-v1.0-hybrid, gene01345-v1.0-hybrid, gene28508-v1.0-hybrid, gene09368-v1.0-hybrid, gene09676-v1.0-hybrid, gene16912-v1.0-hybrid,
gene31852-v1.0-hybrid, gene19044-v1.0-hybrid, gene00936-v1.0-hybrid, gene17639-v1.0-hybrid, gene17068-v1.0-hybrid, gene16697-v1.0-hybrid, gene10296-v1.0-hybrid, gene33856-v1.0-hybrid, gene26558-v1.0-hybrid, gene00820-v1.0-hybrid, gene00422-v1.0-hybrid, gene13376-v1.0-hybrid, gene10470-v1.0-hybrid, gene23575-v1.0-hybrid, gene05884-v1.0-hybrid, gene05448-v1.0-hybrid, gene07401-v1.0-hybrid, gene26738-v1.0-hybrid, gene22312-v1.0-hybrid, gene01990-v1.0-hybrid, gene16407-v1.0-hybrid, gene16744-v1.0-hybrid, gene11096-v1.0-hybrid, gene34878-v1.0-hybrid, gene25603-v1.0-hybrid,
gene27258-v1.0-hybrid, gene11581-v1.0-hybrid, gene20845-v1.0-hybrid, gene32353-v1.0-hybrid, gene32389-v1.0-hybrid, gene31985-v1.0-hybrid, gene28962-v1.0-hybrid, gene27813-v1.0-hybrid, gene11697-v1.0-hybrid, gene22513-v1.0-hybrid, gene09846-v1.0-hybrid, gene22656-v1.0-hybrid, gene28071-v1.0-hybrid, gene26788-v1.0-hybrid, gene28794-v1.0-hybrid, gene25228-v1.0-hybrid, gene29649-v1.0-hybrid, gene15824-v1.0-hybrid, gene30833-v1.0-hybrid, gene20476-v1.0-hybrid, gene01888-v1.0-hybrid, gene03358-v1.0-hybrid, gene07589-v1.0-hybrid, gene17600-v1.0-hybrid, gene04446-v1.0-hybrid,
gene27720-v1.0-hybrid, gene29270-v1.0-hybrid, gene19232-v1.0-hybrid, gene19062-v1.0-hybrid, gene28533-v1.0-hybrid, gene04824-v1.0-hybrid, gene01398-v1.0-hybrid, gene21398-v1.0-hybrid, gene30468-v1.0-hybrid, gene06105-v1.0-hybrid, gene31465-v1.0-hybrid, gene27493-v1.0-hybrid, gene12550-v1.0-hybrid, gene32343-v1.0-hybrid, gene24772-v1.0-hybrid, gene15464-v1.0-hybrid, gene13803-v1.0-hybrid, gene34159-v1.0-hybrid, gene08489-v1.0-hybrid, gene11330-v1.0-hybrid, gene31273-v1.0-hybrid, gene01828-v1.0-hybrid, gene14725-v1.0-hybrid, gene09848-v1.0-hybrid, gene26025-v1.0-hybrid,
gene08566-v1.0-hybrid, gene35070-v1.0-hybrid, gene30377-v1.0-hybrid, gene02339-v1.0-hybrid, gene07451-v1.0-hybrid, gene16337-v1.0-hybrid, gene11078-v1.0-hybrid, gene19839-v1.0-hybrid, gene17987-v1.0-hybrid, gene13900-v1.0-hybrid, gene30395-v1.0-hybrid, gene08168-v1.0-hybrid, gene27499-v1.0-hybrid, gene12466-v1.0-hybrid, gene32065-v1.0-hybrid, gene34314-v1.0-hybrid, gene28321-v1.0-hybrid, gene26910-v1.0-hybrid, gene17933-v1.0-hybrid, gene15279-v1.0-hybrid, gene04326-v1.0-hybrid, gene24815-v1.0-hybrid, gene03005-v1.0-hybrid, gene28897-v1.0-hybrid, gene07683-v1.0-hybrid,
gene20849-v1.0-hybrid, gene29904-v1.0-hybrid, gene04764-v1.0-hybrid, gene24700-v1.0-hybrid, gene11190-v1.0-hybrid, gene12540-v1.0-hybrid, gene35056-v1.0-hybrid, gene02623-v1.0-hybrid, gene10359-v1.0-hybrid, gene26056-v1.0-hybrid, gene08208-v1.0-hybrid, gene23830-v1.0-hybrid, gene29993-v1.0-hybrid, gene12133-v1.0-hybrid, gene27058-v1.0-hybrid, gene21623-v1.0-hybrid, gene22984-v1.0-hybrid, gene07588-v1.0-hybrid, gene24426-v1.0-hybrid, gene10041-v1.0-hybrid, gene31127-v1.0-hybrid, gene27966-v1.0-hybrid, gene27124-v1.0-hybrid, gene18683-v1.0-hybrid, gene09685-v1.0-hybrid,
gene08415-v1.0-hybrid, gene06740-v1.0-hybrid, gene16727-v1.0-hybrid, gene15699-v1.0-hybrid, gene19638-v1.0-hybrid, gene30398-v1.0-hybrid, gene31567-v1.0-hybrid, gene27814-v1.0-hybrid, gene01957-v1.0-hybrid, gene08082-v1.0-hybrid, gene14810-v1.0-hybrid, gene07452-v1.0-hybrid, gene05043-v1.0-hybrid, gene22211-v1.0-hybrid, gene19087-v1.0-hybrid, gene24751-v1.0-hybrid, gene15923-v1.0-hybrid, gene05695-v1.0-hybrid, gene08959-v1.0-hybrid, gene19731-v1.0-hybrid, gene07653-v1.0-hybrid, gene09501-v1.0-hybrid, gene26241-v1.0-hybrid, gene15204-v1.0-hybrid, gene15000-v1.0-hybrid,
gene05221-v1.0-hybrid, gene09083-v1.0-hybrid, gene25172-v1.0-hybrid, gene11989-v1.0-hybrid, gene16357-v1.0-hybrid, gene24057-v1.0-hybrid, gene03518-v1.0-hybrid, gene04823-v1.0-hybrid, gene05435-v1.0-hybrid, gene14515-v1.0-hybrid, gene21470-v1.0-hybrid, gene05228-v1.0-hybrid, gene29062-v1.0-hybrid, gene14784-v1.0-hybrid, gene17876-v1.0-hybrid, gene30147-v1.0-hybrid, gene16597-v1.0-hybrid, gene29015-v1.0-hybrid, gene22510-v1.0-hybrid, gene18510-v1.0-hybrid, gene15935-v1.0-hybrid, gene17698-v1.0-hybrid, gene01630-v1.0-hybrid, gene09781-v1.0-hybrid, gene03806-v1.0-hybrid,
gene16510-v1.0-hybrid, gene30129-v1.0-hybrid, gene14975-v1.0-hybrid, gene31729-v1.0-hybrid, gene07817-v1.0-hybrid, gene01663-v1.0-hybrid, gene14011-v1.0-hybrid, gene04392-v1.0-hybrid, gene30784-v1.0-hybrid, gene02777-v1.0-hybrid, gene18906-v1.0-hybrid, gene12479-v1.0-hybrid, gene08655-v1.0-hybrid, gene01156-v1.0-hybrid, gene15413-v1.0-hybrid, gene25516-v1.0-hybrid, gene26835-v1.0-hybrid, gene32201-v1.0-hybrid, gene30824-v1.0-hybrid, gene00994-v1.0-hybrid, gene31265-v1.0-hybrid, gene22003-v1.0-hybrid, gene26992-v1.0-hybrid, gene01813-v1.0-hybrid, gene31890-v1.0-hybrid,
gene07565-v1.0-hybrid, gene35047-v1.0-hybrid, gene13721-v1.0-hybrid, gene11278-v1.0-hybrid, gene34762-v1.0-hybrid, gene32146-v1.0-hybrid, gene27348-v1.0-hybrid, gene05950-v1.0-hybrid, gene28135-v1.0-hybrid, gene13907-v1.0-hybrid, gene27793-v1.0-hybrid, gene08659-v1.0-hybrid, gene26392-v1.0-hybrid, gene05232-v1.0-hybrid, gene30840-v1.0-hybrid, gene30813-v1.0-hybrid, gene00522-v1.0-hybrid, gene01103-v1.0-hybrid, gene02304-v1.0-hybrid, gene19882-v1.0-hybrid, gene30952-v1.0-hybrid, gene19389-v1.0-hybrid, gene11678-v1.0-hybrid, gene20167-v1.0-hybrid, gene13006-v1.0-hybrid,
gene21557-v1.0-hybrid, gene05276-v1.0-hybrid, gene05277-v1.0-hybrid, gene12809-v1.0-hybrid, gene18764-v1.0-hybrid, gene10358-v1.0-hybrid, gene24754-v1.0-hybrid, gene08510-v1.0-hybrid, gene32369-v1.0-hybrid, gene23628-v1.0-hybrid, gene17665-v1.0-hybrid, gene13726-v1.0-hybrid, gene22910-v1.0-hybrid, gene18781-v1.0-hybrid, gene08731-v1.0-hybrid, gene23971-v1.0-hybrid, gene10257-v1.0-hybrid, gene26638-v1.0-hybrid, gene21080-v1.0-hybrid, gene12561-v1.0-hybrid, gene31252-v1.0-hybrid, gene18871-v1.0-hybrid, gene19626-v1.0-hybrid, gene02187-v1.0-hybrid, gene18204-v1.0-hybrid,
gene15138-v1.0-hybrid, gene02701-v1.0-hybrid, gene07815-v1.0-hybrid, gene16877-v1.0-hybrid, gene13729-v1.0-hybrid, gene23481-v1.0-hybrid, gene22911-v1.0-hybrid, gene08946-v1.0-hybrid, gene17845-v1.0-hybrid, gene04502-v1.0-hybrid, gene32095-v1.0-hybrid, gene19752-v1.0-hybrid, gene02431-v1.0-hybrid, gene32502-v1.0-hybrid, gene13595-v1.0-hybrid, gene12770-v1.0-hybrid, gene08327-v1.0-hybrid, gene18621-v1.0-hybrid, gene31583-v1.0-hybrid, gene19566-v1.0-hybrid, gene32272-v1.0-hybrid, gene30649-v1.0-hybrid, gene07902-v1.0-hybrid, gene10796-v1.0-hybrid, gene12636-v1.0-hybrid,
gene30178-v1.0-hybrid, gene28867-v1.0-hybrid, gene11454-v1.0-hybrid, gene10454-v1.0-hybrid, gene16793-v1.0-hybrid, gene11034-v1.0-hybrid, gene19964-v1.0-hybrid, gene19477-v1.0-hybrid, gene24483-v1.0-hybrid, gene25065-v1.0-hybrid, gene14348-v1.0-hybrid, gene12217-v1.0-hybrid, gene31547-v1.0-hybrid, gene09712-v1.0-hybrid, gene12537-v1.0-hybrid, gene13466-v1.0-hybrid, gene08201-v1.0-hybrid, gene20946-v1.0-hybrid, gene27428-v1.0-hybrid, gene22216-v1.0-hybrid, gene08256-v1.0-hybrid, gene23803-v1.0-hybrid, gene32338-v1.0-hybrid, gene24769-v1.0-hybrid, gene11219-v1.0-hybrid,
gene23027-v1.0-hybrid, gene28591-v1.0-hybrid, gene28173-v1.0-hybrid, gene20806-v1.0-hybrid, gene17194-v1.0-hybrid, gene04397-v1.0-hybrid, gene10658-v1.0-hybrid, gene20457-v1.0-hybrid, gene00270-v1.0-hybrid, gene07397-v1.0-hybrid, gene15044-v1.0-hybrid, gene24966-v1.0-hybrid, gene22945-v1.0-hybrid, gene32173-v1.0-hybrid, gene12822-v1.0-hybrid, gene32200-v1.0-hybrid, gene13455-v1.0-hybrid, gene22155-v1.0-hybrid, gene13381-v1.0-hybrid, gene01406-v1.0-hybrid, gene08947-v1.0-hybrid, gene22229-v1.0-hybrid, gene09799-v1.0-hybrid, gene12773-v1.0-hybrid, gene13500-v1.0-hybrid,
gene13489-v1.0-hybrid, gene04295-v1.0-hybrid, gene34290-v1.0-hybrid, gene29867-v1.0-hybrid, gene17095-v1.0-hybrid, gene01489-v1.0-hybrid, gene03898-v1.0-hybrid, gene03941-v1.0-hybrid, gene09271-v1.0-hybrid, gene31455-v1.0-hybrid, gene31873-v1.0-hybrid, gene31670-v1.0-hybrid, gene23734-v1.0-hybrid, gene03956-v1.0-hybrid, gene23921-v1.0-hybrid, gene12345-v1.0-hybrid, gene09579-v1.0-hybrid, gene12744-v1.0-hybrid, gene11229-v1.0-hybrid, gene09862-v1.0-hybrid, gene25873-v1.0-hybrid, gene03531-v1.0-hybrid, gene08654-v1.0-hybrid, gene00475-v1.0-hybrid, gene02564-v1.0-hybrid,
gene09902-v1.0-hybrid, gene11973-v1.0-hybrid, gene17412-v1.0-hybrid, gene31149-v1.0-hybrid, gene00271-v1.0-hybrid, gene29356-v1.0-hybrid, gene17959-v1.0-hybrid, gene00726-v1.0-hybrid, gene27347-v1.0-hybrid, gene27103-v1.0-hybrid, gene01309-v1.0-hybrid, gene19929-v1.0-hybrid, gene22168-v1.0-hybrid, gene19925-v1.0-hybrid, gene29742-v1.0-hybrid, gene25256-v1.0-hybrid, gene03977-v1.0-hybrid, gene06072-v1.0-hybrid, gene03054-v1.0-hybrid, gene04282-v1.0-hybrid, gene26511-v1.0-hybrid, gene30536-v1.0-hybrid, gene33836-v1.0-hybrid, gene15717-v1.0-hybrid, gene03040-v1.0-hybrid,
gene18481-v1.0-hybrid, gene14892-v1.0-hybrid, gene17749-v1.0-hybrid, gene15716-v1.0-hybrid, gene23947-v1.0-hybrid, gene16870-v1.0-hybrid, gene17318-v1.0-hybrid, gene27699-v1.0-hybrid, gene19979-v1.0-hybrid, gene12135-v1.0-hybrid, gene09295-v1.0-hybrid, gene15556-v1.0-hybrid, gene30404-v1.0-hybrid, gene00479-v1.0-hybrid, gene29265-v1.0-hybrid, gene30588-v1.0-hybrid, gene06881-v1.0-hybrid, gene13719-v1.0-hybrid, gene14365-v1.0-hybrid, gene11483-v1.0-hybrid, gene22582-v1.0-hybrid, gene24365-v1.0-hybrid, gene24054-v1.0-hybrid, gene03789-v1.0-hybrid, gene31236-v1.0-hybrid,
gene16600-v1.0-hybrid, gene16119-v1.0-hybrid, gene01446-v1.0-hybrid, gene26043-v1.0-hybrid, gene01520-v1.0-hybrid, gene07788-v1.0-hybrid, gene05468-v1.0-hybrid, gene23363-v1.0-hybrid, gene25908-v1.0-hybrid, gene31621-v1.0-hybrid, gene18005-v1.0-hybrid, gene03749-v1.0-hybrid, gene29881-v1.0-hybrid, gene34172-v1.0-hybrid, gene05837-v1.0-hybrid, gene20083-v1.0-hybrid, gene31820-v1.0-hybrid, gene32210-v1.0-hybrid, gene11091-v1.0-hybrid, gene15711-v1.0-hybrid, gene23140-v1.0-hybrid, gene02060-v1.0-hybrid, gene01720-v1.0-hybrid, gene17767-v1.0-hybrid, gene24196-v1.0-hybrid,
gene10105-v1.0-hybrid, gene02196-v1.0-hybrid, gene16615-v1.0-hybrid, gene00564-v1.0-hybrid, gene13990-v1.0-hybrid, gene12467-v1.0-hybrid, gene13711-v1.0-hybrid, gene08721-v1.0-hybrid, gene25410-v1.0-hybrid, gene16725-v1.0-hybrid, gene20019-v1.0-hybrid, gene01244-v1.0-hybrid, gene01195-v1.0-hybrid, gene25942-v1.0-hybrid, gene27631-v1.0-hybrid, gene16403-v1.0-hybrid, gene28942-v1.0-hybrid, gene27657-v1.0-hybrid, gene09998-v1.0-hybrid, gene27851-v1.0-hybrid, gene31975-v1.0-hybrid, gene05572-v1.0-hybrid, gene20412-v1.0-hybrid, gene31819-v1.0-hybrid, gene13831-v1.0-hybrid,
gene20528-v1.0-hybrid, gene17546-v1.0-hybrid, gene02237-v1.0-hybrid, gene16145-v1.0-hybrid, gene11491-v1.0-hybrid, gene09973-v1.0-hybrid, gene32032-v1.0-hybrid, gene03853-v1.0-hybrid, gene13257-v1.0-hybrid, gene06098-v1.0-hybrid, gene31945-v1.0-hybrid, gene14514-v1.0-hybrid, gene21953-v1.0-hybrid, gene29408-v1.0-hybrid, gene14198-v1.0-hybrid, gene16492-v1.0-hybrid, gene26096-v1.0-hybrid, gene17640-v1.0-hybrid, gene11988-v1.0-hybrid, gene30827-v1.0-hybrid, gene22184-v1.0-hybrid, gene08353-v1.0-hybrid, gene18728-v1.0-hybrid, gene17505-v1.0-hybrid, gene31415-v1.0-hybrid,
gene06300-v1.0-hybrid, gene30972-v1.0-hybrid, gene02563-v1.0-hybrid, gene23370-v1.0-hybrid, gene12454-v1.0-hybrid, gene00312-v1.0-hybrid, gene14699-v1.0-hybrid, gene10838-v1.0-hybrid, gene18227-v1.0-hybrid, gene19799-v1.0-hybrid, gene21119-v1.0-hybrid, gene31770-v1.0-hybrid, gene01423-v1.0-hybrid, gene13333-v1.0-hybrid, gene26406-v1.0-hybrid, gene34693-v1.0-hybrid, gene21011-v1.0-hybrid, gene01338-v1.0-hybrid, gene12064-v1.0-hybrid, gene11970-v1.0-hybrid, gene11849-v1.0-hybrid, gene23263-v1.0-hybrid, gene18642-v1.0-hybrid, gene23446-v1.0-hybrid, gene09029-v1.0-hybrid,
gene30501-v1.0-hybrid, gene09145-v1.0-hybrid, gene21235-v1.0-hybrid, gene32503-v1.0-hybrid, gene12521-v1.0-hybrid, gene27762-v1.0-hybrid, gene32449-v1.0-hybrid, gene14074-v1.0-hybrid, gene20601-v1.0-hybrid, gene22403-v1.0-hybrid, gene02282-v1.0-hybrid, gene29954-v1.0-hybrid, gene07748-v1.0-hybrid, gene20753-v1.0-hybrid, gene04784-v1.0-hybrid, gene15155-v1.0-hybrid, gene12300-v1.0-hybrid, gene14354-v1.0-hybrid, gene10999-v1.0-hybrid, gene35002-v1.0-hybrid, gene16171-v1.0-hybrid, gene18752-v1.0-hybrid, gene23355-v1.0-hybrid, gene01661-v1.0-hybrid, gene05110-v1.0-hybrid,
gene05374-v1.0-hybrid, gene26348-v1.0-hybrid, gene14549-v1.0-hybrid, gene20458-v1.0-hybrid, gene20715-v1.0-hybrid, gene03006-v1.0-hybrid, gene23053-v1.0-hybrid, gene14318-v1.0-hybrid, gene19719-v1.0-hybrid, gene14738-v1.0-hybrid, gene15769-v1.0-hybrid, gene08207-v1.0-hybrid, gene07807-v1.0-hybrid, gene23929-v1.0-hybrid, gene22166-v1.0-hybrid, gene31133-v1.0-hybrid, gene05053-v1.0-hybrid, gene09429-v1.0-hybrid, gene34165-v1.0-hybrid, gene02520-v1.0-hybrid, gene15844-v1.0-hybrid, gene03603-v1.0-hybrid, gene23416-v1.0-hybrid, gene02500-v1.0-hybrid, gene11286-v1.0-hybrid,
gene30091-v1.0-hybrid, gene34637-v1.0-hybrid, gene26616-v1.0-hybrid, gene07510-v1.0-hybrid, gene28790-v1.0-hybrid, gene10162-v1.0-hybrid, gene13822-v1.0-hybrid, gene05041-v1.0-hybrid, gene17258-v1.0-hybrid, gene04538-v1.0-hybrid, gene05495-v1.0-hybrid, gene02009-v1.0-hybrid, gene32264-v1.0-hybrid, gene25097-v1.0-hybrid, gene14024-v1.0-hybrid, gene16106-v1.0-hybrid, gene16833-v1.0-hybrid, gene22682-v1.0-hybrid, gene25039-v1.0-hybrid, gene05895-v1.0-hybrid, gene07428-v1.0-hybrid, gene32507-v1.0-hybrid, gene04320-v1.0-hybrid, gene18460-v1.0-hybrid, gene00252-v1.0-hybrid,
gene00579-v1.0-hybrid, gene19860-v1.0-hybrid, gene30425-v1.0-hybrid, gene01656-v1.0-hybrid, gene23819-v1.0-hybrid, gene06435-v1.0-hybrid, gene30574-v1.0-hybrid, gene20062-v1.0-hybrid, gene07737-v1.0-hybrid, gene10897-v1.0-hybrid, gene24067-v1.0-hybrid, gene13126-v1.0-hybrid, gene04478-v1.0-hybrid, gene23821-v1.0-hybrid, gene28604-v1.0-hybrid, gene21566-v1.0-hybrid, gene30172-v1.0-hybrid, gene25090-v1.0-hybrid, gene12821-v1.0-hybrid, gene26186-v1.0-hybrid, gene30274-v1.0-hybrid, gene13244-v1.0-hybrid, gene23825-v1.0-hybrid, gene16226-v1.0-hybrid, gene09552-v1.0-hybrid,
gene03389-v1.0-hybrid, gene05711-v1.0-hybrid, gene28320-v1.0-hybrid, gene06145-v1.0-hybrid, gene29905-v1.0-hybrid, gene12807-v1.0-hybrid, gene28870-v1.0-hybrid, gene25565-v1.0-hybrid, gene01583-v1.0-hybrid, gene19337-v1.0-hybrid, gene26020-v1.0-hybrid, gene28162-v1.0-hybrid, gene35078-v1.0-hybrid, gene25618-v1.0-hybrid, gene30949-v1.0-hybrid, gene31704-v1.0-hybrid, gene14543-v1.0-hybrid, gene22242-v1.0-hybrid, gene13901-v1.0-hybrid, gene23895-v1.0-hybrid, gene24194-v1.0-hybrid, gene22333-v1.0-hybrid, gene19288-v1.0-hybrid, gene16019-v1.0-hybrid, gene04965-v1.0-hybrid,
gene20961-v1.0-hybrid, gene02462-v1.0-hybrid, gene28473-v1.0-hybrid, gene25690-v1.0-hybrid, gene05296-v1.0-hybrid, gene26893-v1.0-hybrid, gene26562-v1.0-hybrid, gene31222-v1.0-hybrid, gene13159-v1.0-hybrid, gene15198-v1.0-hybrid, gene08594-v1.0-hybrid, gene17430-v1.0-hybrid, gene20656-v1.0-hybrid, gene02656-v1.0-hybrid, gene19070-v1.0-hybrid, gene06319-v1.0-hybrid, gene03787-v1.0-hybrid, gene31053-v1.0-hybrid, gene10757-v1.0-hybrid, gene09379-v1.0-hybrid, gene30877-v1.0-hybrid, gene27486-v1.0-hybrid, gene11795-v1.0-hybrid, gene04231-v1.0-hybrid, gene21441-v1.0-hybrid,
gene05748-v1.0-hybrid, gene22605-v1.0-hybrid, gene09682-v1.0-hybrid, gene20580-v1.0-hybrid, gene28655-v1.0-hybrid, gene08548-v1.0-hybrid, gene21722-v1.0-hybrid, gene17408-v1.0-hybrid, gene02384-v1.0-hybrid, gene05879-v1.0-hybrid, gene09803-v1.0-hybrid, gene20387-v1.0-hybrid, gene31268-v1.0-hybrid, gene29390-v1.0-hybrid, gene01915-v1.0-hybrid, gene14260-v1.0-hybrid, gene32678-v1.0-hybrid, gene03238-v1.0-hybrid, gene26373-v1.0-hybrid, gene17692-v1.0-hybrid, gene15208-v1.0-hybrid, gene32505-v1.0-hybrid, gene10072-v1.0-hybrid, gene22709-v1.0-hybrid, gene24616-v1.0-hybrid,
gene01584-v1.0-hybrid, gene21675-v1.0-hybrid, gene21565-v1.0-hybrid, gene08593-v1.0-hybrid, gene12593-v1.0-hybrid, gene10349-v1.0-hybrid, gene13372-v1.0-hybrid, gene05382-v1.0-hybrid, gene30358-v1.0-hybrid, gene34152-v1.0-hybrid, gene23108-v1.0-hybrid, gene22213-v1.0-hybrid, gene01182-v1.0-hybrid, gene23787-v1.0-hybrid, gene15247-v1.0-hybrid, gene29135-v1.0-hybrid, gene29899-v1.0-hybrid, gene13371-v1.0-hybrid, gene30818-v1.0-hybrid, gene11189-v1.0-hybrid, gene19574-v1.0-hybrid, gene29248-v1.0-hybrid, gene06797-v1.0-hybrid, gene03811-v1.0-hybrid, gene03782-v1.0-hybrid,
gene14513-v1.0-hybrid, gene19948-v1.0-hybrid, gene24851-v1.0-hybrid, gene22860-v1.0-hybrid, gene16792-v1.0-hybrid, gene06768-v1.0-hybrid, gene26892-v1.0-hybrid, gene14951-v1.0-hybrid, gene11994-v1.0-hybrid, gene20267-v1.0-hybrid, gene07756-v1.0-hybrid, gene03094-v1.0-hybrid, gene10469-v1.0-hybrid, gene08164-v1.0-hybrid, gene31519-v1.0-hybrid, gene24816-v1.0-hybrid, gene08943-v1.0-hybrid, gene16698-v1.0-hybrid, gene19786-v1.0-hybrid, gene20533-v1.0-hybrid, gene05367-v1.0-hybrid, gene05734-v1.0-hybrid, gene30450-v1.0-hybrid, gene26880-v1.0-hybrid, gene14225-v1.0-hybrid,
gene24361-v1.0-hybrid, gene24006-v1.0-hybrid, gene10437-v1.0-hybrid, gene05164-v1.0-hybrid, gene23509-v1.0-hybrid, gene30484-v1.0-hybrid, gene19336-v1.0-hybrid, gene15574-v1.0-hybrid, gene26152-v1.0-hybrid, gene15573-v1.0-hybrid, gene13158-v1.0-hybrid, gene26280-v1.0-hybrid, gene10764-v1.0-hybrid, gene35139-v1.0-hybrid, gene06582-v1.0-hybrid, gene14447-v1.0-hybrid, gene26504-v1.0-hybrid, gene00952-v1.0-hybrid, gene16022-v1.0-hybrid, gene18123-v1.0-hybrid, gene05061-v1.0-hybrid, gene08091-v1.0-hybrid, gene09901-v1.0-hybrid, gene34212-v1.0-hybrid, gene26269-v1.0-hybrid,
gene15975-v1.0-hybrid, gene03822-v1.0-hybrid, gene27185-v1.0-hybrid, gene19545-v1.0-hybrid, gene21854-v1.0-hybrid, gene05032-v1.0-hybrid, gene08114-v1.0-hybrid, gene05026-v1.0-hybrid, gene21351-v1.0-hybrid, gene27940-v1.0-hybrid, gene27959-v1.0-hybrid, gene21221-v1.0-hybrid, gene22038-v1.0-hybrid, gene20624-v1.0-hybrid, gene07868-v1.0-hybrid, gene13773-v1.0-hybrid, gene22113-v1.0-hybrid, gene20667-v1.0-hybrid, gene04537-v1.0-hybrid, gene29343-v1.0-hybrid, gene07671-v1.0-hybrid, gene34694-v1.0-hybrid, gene26595-v1.0-hybrid, gene05721-v1.0-hybrid, gene20018-v1.0-hybrid,
gene10395-v1.0-hybrid, gene01792-v1.0-hybrid, gene15064-v1.0-hybrid, gene24942-v1.0-hybrid, gene01895-v1.0-hybrid, gene22159-v1.0-hybrid, gene29783-v1.0-hybrid, gene24331-v1.0-hybrid, gene21437-v1.0-hybrid, gene12020-v1.0-hybrid, gene26730-v1.0-hybrid, gene26894-v1.0-hybrid, gene06591-v1.0-hybrid, gene31817-v1.0-hybrid, gene29938-v1.0-hybrid, gene23829-v1.0-hybrid, gene09483-v1.0-hybrid, gene15680-v1.0-hybrid, gene23214-v1.0-hybrid
